A6HDS9
Organism: Rattus norvegicus (translated from human by orthology)
Identifier: A6HDS9

Regulation collected from pathway and interaction resources:
- A6HDS9 acts on A6HDS9 [Cellinker, ICELLNET, connectomeDB2020; PMID 32822567, 17363299]
- Timd4 activates A6HDS9 [SPIKE, Wojtowicz2020, connectomeDB2020; PMID 15793576, 28949386]
- Slamf6 acts on A6HDS9 [Cellinker, Wojtowicz2020; PMID 32822567]
- Tyro3 acts on A6HDS9 [Cellinker, Wojtowicz2020; PMID 32822567]
- Foxp3 regulates transcription of A6HDS9 [HTRIdb; PMID 20554955]
- Binding partners, no direction known: A6J676 [HPRD, SPIKE; PMID 12893810, 16713569, 18617884]; A6J690 [HPRD, SPIKE; PMID 16713569]